Ubiquinone biosynthesis in Caligus clemensi

Class: Cofactor biosynthesis. Proteins placed by automatic annotation (unreviewed entries).

Member: 2-methoxy-6-polyprenyl-1,4-benzoquinol methylase (EC 2.1.1.201). Genes: COQ5 (C1C238)
  a 2-methoxy-6-(all-trans-polyprenyl)benzene-1,4-diol + S-adenosyl-L-methionine = a 5-methoxy-2-methyl-3-(all-trans-polyprenyl)benzene-1,4-diol + S-adenosyl-L-homocysteine + H(+) [RHEA:28286]
Member: 4-hydroxy-3-methoxy-5-polyprenylbenzoate decarboxylase (EC 4.1.1.130). Genes: COQ4 (C1BZX2)
  a 4-hydroxy-3-methoxy-5-(all-trans-polyprenyl)benzoate + H(+) = a 2-methoxy-6-(all-trans-polyprenyl)phenol + CO2 [RHEA:81179]
